Protein translocation > chloroplast > thylakoid membrane Sec1 translocation system > component SecA1
Tripterygium wilfordii, MapMan bin assignment (PLAZA 5.0)

Identifier: 23.1.5.1
Parent bin: Protein translocation > chloroplast > thylakoid membrane Sec1 translocation system

Genes assigned to this bin (1):
- TWI14G1058
